# Biotin metabolism - Rhizorhabdus dicambivorans
KEGG pathway rdi00780
Organism: Rhizorhabdus dicambivorans (Prokaryotes > Bacteria > Alphaproteobacteria > Rhizorhabdus)
Derived from the reference map by orthology, which does not show that the pathway is active here.
Class: Metabolism > Metabolism of cofactors and vitamins

## Biotin biosynthesis, pimeloyl-ACP/CoA => biotin (module M00123, complete in this genome)
1) Pimeloyl-[acyl-carrier protein] => 8-Amino-7-oxononanoate. Pimeloyl-[acyl-carrier protein] + L-Alanine <=> 8-Amino-7-oxononanoate + Acyl-carrier protein + CO2 (R10124, EC 2.3.1.47). Catalysed by 8-amino-7-oxononanoate synthase: CMV14_08690.
2) New starting compound: Pimeloyl-CoA => 8-Amino-7-oxononanoate. Pimeloyl-CoA + L-Alanine <=> 8-Amino-7-oxononanoate + CoA + CO2 (R03210, EC 2.3.1.47). Catalysed by 8-amino-7-oxononanoate synthase: CMV14_08690.
3) 8-Amino-7-oxononanoate => 7,8-Diaminononanoate. S-Adenosyl-L-methionine + 8-Amino-7-oxononanoate <=> S-Adenosyl-4-methylthio-2-oxobutanoate + 7,8-Diaminononanoate (R03231, EC 2.6.1.62). Catalysed by adenosylmethionine---8-amino-7-oxononanoate aminotransferase: CMV14_08680.
4) 7,8-Diaminononanoate => Dethiobiotin. ATP + 7,8-Diaminononanoate + CO2 <=> ADP + Orthophosphate + Dethiobiotin (R03182, EC 6.3.3.3). Catalysed by dethiobiotin synthetase: CMV14_08685.
5) Dethiobiotin => Biotin. Dethiobiotin + Sulfur donor + 2 S-Adenosyl-L-methionine + 2 e- + 2 H+ <=> Biotin + 2 L-Methionine + 2 5'-Deoxyadenosine (R01078, EC 2.8.1.6). Catalysed by biotin synthase: bioB (CMV14_01105).

## Pimeloyl-ACP biosynthesis, BioC-BioH pathway, malonyl-ACP => pimeloyl-ACP (module M00572, partly present)
1) Malonyl-[acyl-carrier protein] => Malonyl-[acp] methyl ester. S-Adenosyl-L-methionine + Malonyl-[acyl-carrier protein] <=> S-Adenosyl-L-homocysteine + Malonyl-[acp] methyl ester (R09543, EC 2.1.1.197). Catalysed by malonyl-CoA O-methyltransferase: CMV14_02585.
2) Malonyl-[acp] methyl ester => 3-Ketoglutaryl-[acp] methyl ester. Malonyl-[acp] methyl ester + Malonyl-[acyl-carrier protein] <=> 3-Ketoglutaryl-[acp] methyl ester + CO2 + Acyl-carrier protein (R10115, EC 2.3.1.179). Catalysed by 3-oxoacyl-[acyl-carrier-protein] synthase II: fabF (CMV14_11455).
3) 3-Ketoglutaryl-[acp] methyl ester => 3-Hydroxyglutaryl-[acp] methyl ester. 3-Ketoglutaryl-[acp] methyl ester + NADPH + H+ <=> 3-Hydroxyglutaryl-[acp] methyl ester + NADP+ (R10116, EC 1.1.1.100). Catalysed by 3-oxoacyl-[acyl-carrier protein] reductase: CMV14_03660, CMV14_05160, CMV14_05465, CMV14_05620, CMV14_07325, CMV14_08325, CMV14_09390, CMV14_10195, CMV14_10270, fabG (CMV14_11445), CMV14_12510, CMV14_15980, CMV14_16835, CMV14_16855, CMV14_18860.
4) 3-Hydroxyglutaryl-[acp] methyl ester => Enoylglutaryl-[acp] methyl ester. 3-Hydroxyglutaryl-[acp] methyl ester <=> Enoylglutaryl-[acp] methyl ester + H2O (R10117, EC 4.2.1.59). Catalysed by 3-hydroxyacyl-[acyl-carrier-protein] dehydratase: fabZ (CMV14_13405).
5) Enoylglutaryl-[acp] methyl ester => Glutaryl-[acp] methyl ester. Enoylglutaryl-[acp] methyl ester + NADPH + H+ <=> Glutaryl-[acp] methyl ester + NADP+ (R10118, EC 1.3.1.10). Catalysed by enoyl-[acyl-carrier protein] reductase I: CMV14_17230, CMV14_25180.
6) Glutaryl-[acp] methyl ester => 3-Ketopimeloyl-[acp] methyl ester. Glutaryl-[acp] methyl ester + Malonyl-[acyl-carrier protein] <=> 3-Ketopimeloyl-[acp] methyl ester + CO2 + Acyl-carrier protein (R10119, EC 2.3.1.179). Catalysed by 3-oxoacyl-[acyl-carrier-protein] synthase II: fabF.
7) 3-Ketopimeloyl-[acp] methyl ester => 3-Hydroxypimeloyl-[acp] methyl ester. 3-Ketopimeloyl-[acp] methyl ester + NADPH + H+ <=> 3-Hydroxypimeloyl-[acp] methyl ester + NADP+ (R10120, EC 1.1.1.100). Catalysed by 3-oxoacyl-[acyl-carrier protein] reductase: CMV14_03660, CMV14_05160, CMV14_05465, CMV14_05620, CMV14_07325, CMV14_08325, CMV14_09390, CMV14_10195, CMV14_10270, fabG, CMV14_12510, CMV14_15980, CMV14_16835, CMV14_16855, CMV14_18860.
8) 3-Hydroxypimeloyl-[acp] methyl ester => Enoylpimeloyl-[acp] methyl ester. 3-Hydroxypimeloyl-[acp] methyl ester <=> Enoylpimeloyl-[acp] methyl ester + H2O (R10121, EC 4.2.1.59). Catalysed by 3-hydroxyacyl-[acyl-carrier-protein] dehydratase: fabZ.
9) Enoylpimeloyl-[acp] methyl ester => Pimeloyl-[acyl-carrier protein] methyl ester. Enoylpimeloyl-[acp] methyl ester + NADPH + H+ <=> Pimeloyl-[acyl-carrier protein] methyl ester + NADP+ (R10122, EC 1.3.1.10). Catalysed by enoyl-[acyl-carrier protein] reductase I: CMV14_17230, CMV14_25180.
10) Pimeloyl-[acyl-carrier protein] methyl ester => Pimeloyl-[acyl-carrier protein]. Reaction R09725. No gene is listed for this step.

## Further reactions
8-Amino-7-(carboxyamino)nonanoate => Dethiobiotin. 8-Amino-7-(carboxyamino)nonanoate + ATP <=> Dethiobiotin + ADP + Orthophosphate (R12934, EC 6.3.3.3). Catalysed by dethiobiotin synthetase: CMV14_08685.
Biotin => Biotinyl-5'-AMP. ATP + Biotin <=> Diphosphate + Biotinyl-5'-AMP (R01074, EC 6.3.4.15). Catalysed by BirA family transcriptional regulator, biotin operon repressor / biotin---[acetyl-CoA-carboxylase] ligase: CMV14_00910.
Biotinyl-5'-AMP => Holo-[carboxylase]. Biotinyl-5'-AMP + Apo-[carboxylase] <=> AMP + Holo-[carboxylase] (R05145, EC 6.3.4.15). Catalysed by BirA family transcriptional regulator, biotin operon repressor / biotin---[acetyl-CoA-carboxylase] ligase: CMV14_00910.

## Other genes on the map
CMV14_21425: 8-amino-7-oxononanoate synthase [K00654; EC 2.3.1.50]

## Modules complete in this genome
Biotin biosynthesis, pimeloyl-ACP/CoA => biotin (M00123)
